Valine, leucine and isoleucine degradation - Wielerella bovis
KEGG pathway wbo00280
Organism: Wielerella bovis (Prokaryotes > Bacteria > Betaproteobacteria > Wielerella)
Derived from the reference map by orthology, which does not show that the pathway is active here.
Class: Metabolism > Amino acid metabolism

[Reactions]
- L-Leucine <=> 4-Methyl-2-oxopentanoate. L-Leucine + 2-Oxoglutarate <=> 4-Methyl-2-oxopentanoate + L-Glutamate (R01090, EC 2.6.1.42). Catalysed by branched-chain amino acid aminotransferase: MIS45_08485.
- Enzyme N6-(dihydrolipoyl)lysine => Enzyme N6-(lipoyl)lysine. Enzyme N6-(dihydrolipoyl)lysine + NAD+ <=> Enzyme N6-(lipoyl)lysine + NADH + H+ (R07618, EC 1.8.1.4). Catalysed by dihydrolipoyl dehydrogenase: lpdA (MIS45_04615), MIS45_08680.
- (S)-3-Hydroxyisobutyrate <=> (S)-Methylmalonate semialdehyde. (S)-3-Hydroxyisobutyrate + NAD+ <=> (S)-Methylmalonate semialdehyde + NADH + H+ (R05066, EC 1.1.1.31). Catalysed by 3-hydroxyisobutyrate dehydrogenase: MIS45_09470.
- (S)-Methylmalonate semialdehyde => Methylmalonate. (S)-Methylmalonate semialdehyde + NAD+ + H2O <=> Methylmalonate + NADH + H+ (R03869, EC 1.2.1.3). Catalysed by aldehyde dehydrogenase (NAD+): MIS45_00690.
- L-Valine <=> 3-Methyl-2-oxobutanoic acid. L-Valine + 2-Oxoglutarate <=> 3-Methyl-2-oxobutanoic acid + L-Glutamate (R01214, EC 2.6.1.42). Catalysed by branched-chain amino acid aminotransferase: MIS45_08485.
- L-Isoleucine <=> (S)-3-Methyl-2-oxopentanoic acid. L-Isoleucine + 2-Oxoglutarate <=> (S)-3-Methyl-2-oxopentanoic acid + L-Glutamate (R02199, EC 2.6.1.42). Catalysed by branched-chain amino acid aminotransferase: MIS45_08485.
